EMBL GEMs Deinococcus puniceus DY1: Fatty Acid Metabolism
Organism: Deinococcus puniceus DY1
3 reactions.
The model file names no subsystems; reactions are grouped by the subsystem or pathway that their identifiers have in BiGG, VMH, KEGG or MetaCyc, so a group may be only a fragment of its pathway.

1. FAO11
   ATP + 8 Coenzyme A + 6 Flavin adenine dinucleotide oxidized + 7 H2O + Hexadecenoate (n-C16:1) + 7 Nicotinamide adenine dinucleotide => 8 Acetyl-CoA + AMP + 6 Flavin adenine dinucleotide reduced + 7 H+ + 7 Nicotinamide adenine dinucleotide - reduced + Diphosphate  (cytosol)

2. PLIPA1E180, EC 3.1.1.32
   H2O + Phosphatidylethanolamine (dioctadecanoyl, n-C18:0) => 2-Acyl-sn-glycero-3-phosphoethanolamine (n-C18:0) + H+ + Octadecanoate (n-C18:0)  (cytosol)

3. FAS200
   3 H+ + Malonyl-CoA + 2 Nicotinamide adenine dinucleotide phosphate - reduced + Octadecanoate (n-C18:0) => CO2 + Coenzyme A + H2O + 2 Nicotinamide adenine dinucleotide phosphate + Arachidic acid  (cytosol)